Organism: Cucumis sativus
Source: MapMan bin assignment (MapMan store resource 536)

Genes assigned to this bin (1):
- csav3_1g010120

MapMan bin: Protein modification > phosphorylation > TKL protein kinase superfamily > protein kinase (C-Lectin)
Identifier: 18.4.1.27
Parent bin: Protein modification > phosphorylation > TKL protein kinase superfamily
